# Chsy3
Organism: Mus musculus (translated from human by orthology)
Identifier: Q5DTK1
Protein name: Chondroitin sulfate synthase 3

Regulation collected from pathway and interaction resources:
Ar (Androgen receptor) regulates transcription of Chsy3 [HTRIdb; PMID 20610535]